Organism: Antrihabitans cavernicola. Proteins placed by automatic annotation (unreviewed entries).

Sub-pathway: L-glutamate 5-semialdehyde from L-glutamate
Step 1 of 2: glutamate 5-kinase (EC 2.7.2.11). Genes: proB (FOY51_10550, A0A5A7SC66)
  L-glutamate + ATP = L-glutamyl 5-phosphate + ADP [RHEA:14877]
Step 2 of 2: glutamate-5-semialdehyde dehydrogenase (EC 1.2.1.41). Genes: proA (FOY51_10605, A0A5A7SC77)
  L-glutamate 5-semialdehyde + phosphate + NADP(+) = L-glutamyl 5-phosphate + NADPH + H(+) [RHEA:19541]

Sub-pathway: L-proline from L-glutamate 5-semialdehyde
Step 1 of 1: pyrroline-5-carboxylate reductase (EC 1.5.1.2). Genes: proC (FOY51_15380, A0A5A7SBZ0)
  L-proline + NADP(+) = (S)-1-pyrroline-5-carboxylate + NADPH + 2 H(+) [RHEA:14109]
  L-proline + NAD(+) = (S)-1-pyrroline-5-carboxylate + NADH + 2 H(+) [RHEA:14105]

Not placed at a step:
Other members. Genes: rocD (FOY51_18140, A0A5A7S646)

Pathway: L-proline biosynthesis (amino-acid biosynthesis) in Antrihabitans cavernicola.
